One subsystem of 536633.7 (emmamglass/ProbioticsAndWomensHealth), a genome-scale metabolic model of Blautia glucerasea: 9 reactions and 4 genes.
The model file names no subsystems; reactions are grouped by the subsystem or pathway that their identifiers have in BiGG, VMH, KEGG or MetaCyc, so a group may be only a fragment of its pathway.
Gene identifiers with a prefix, such as gka:GK2349, appear to be sequence matches in KEGG and can belong to other species.

1. Propionyl-Coa Carboxylase, EC 6.4.1.3
   Propionyl-CoA + ATP + H2CO3 → D-methylmalonyl-CoA + ADP + Phosphate + H+  (cytosol)
   Genes: gka:GK2349

2. (S)-Methylmalonate semialdehyde:NAD+ oxidoreductase, EC 1.2.1.3
   3-Oxo-2-methylpropanoate + H2O + NAD ⇌ Methylmalonate + NADH + 2 H+  (cytosol)
   Genes: rum:CK1_37570

3. Valine Transaminase, EC 2.6.1.42, 2.6.1.6
   2-Oxoglutarate + L-Valine ⇌ L-Glutamate + 3-Methyl-2-oxobutanoate  (cytosol)
   Genes: byl:A4V09_14785

4. Isoleucine Transaminase, EC 2.6.1.42
   L-Isoleucine + 2-Oxoglutarate ⇌ L-Glutamate + 3MOP  (cytosol)
   Genes: byl:A4V09_14785

5. BRANCHED-CHAINAMINOTRANSFERLEU-RXN, EC 2.6.1.42, 2.6.1.6, 2.6.1.67
   L-Leucine + 2-Oxoglutarate ⇌ 4MOP + L-Glutamate  (cytosol)
   Genes: byl:A4V09_14785

6. 3-methyl-2-oxobutanoate dehydrogenase, 4-Methyl-2-oxopentanoate transforming, EC 1.2.4.4
   TPP + H+ + 4MOP ⇌ 3-Methyl-1-hydroxybutyl-TPP + CO2  (cytosol)
   Genes: sta:STHERM_c19760

7. 3-methyl-2-oxobutanoate dehydrogenase, 3-Methyl-2-oxopentanoate transforming, EC 1.2.4.4
   TPP + H+ + 3MOP ⇌ 2-Methyl-1-hydroxybutyl-TPP + CO2  (cytosol)
   Genes: sta:STHERM_c19760

8. 3-methyl-2-oxobutanoate dehydrogenase, EC 1.2.4.4
   TPP + H+ + 3-Methyl-2-oxobutanoate ⇌ CO2 + 2-Methyl-1-hydroxypropyl-TPP  (cytosol)
   Genes: sta:STHERM_c19760

9. 3-methyl-2-oxobutanoate dehydrogenase, 2-Methyl-1-hydroxypropyl-ThPP transforming, EC 1.2.4.4
   2-Methyl-1-hydroxypropyl-TPP + Lipoamide ⇌ TPP + S-(2-Methylpropionyl)-dihydrolipoamide  (cytosol)
   Genes: sta:STHERM_c19760

Subsystem: Valine, leucine and isoleucine degradation